Solanum_lycopersicum_SEED_model (samseaver/Plant_Metabolomics_Chapter): Glycine, serine and threonine metabolism
Organism: Solanum lycopersicum
24 reactions and 27 genes.
The model file names no subsystems; reactions are grouped by the subsystem or pathway that their identifiers have in BiGG, VMH, KEGG or MetaCyc, so a group may be only a fragment of its pathway.

1. Glycine:2-oxoglutarate aminotransferase (rxn00275_d0), EC 2.6.1.4, 2.6.1.44
   2-Oxoglutarate + Glycine <-> L-Glutamate + Glyoxalate  (stroma_0)
   Genes: (Solyc04g054310.2.1 or Solyc10g076250.1.1 or Solyc05g013380.2.1 or Solyc12g099930.1.1 or Solyc01g007940.2.1) or (Solyc05g013380.2.1 or Solyc01g007940.2.1)

2. 3-Phosphoserine:2-oxoglutarate aminotransferase (rxn02914_d0), EC 2.6.1.52
   2-Oxoglutarate + phosphoserine <-> L-Glutamate + 3-Phosphonooxypyruvate  (stroma_0)
   Genes: Solyc02g082830.1.1

3. 3-Phospho-D-glycerate:NAD+ 2-oxidoreductase (rxn01101_d0), EC 1.1.1.95
   NAD + 3-Phosphoglycerate <-> NADH + H+ + 3-Phosphonooxypyruvate  (stroma_0)
   Genes: Solyc03g123830.2.1

4. Glycine:2-oxoglutarate aminotransferase (rxn00275_m0), EC 2.6.1.4, 2.6.1.44
   2-Oxoglutarate + Glycine <-> L-Glutamate + Glyoxalate  (mitochondria_0)
   Genes: (Solyc04g054310.2.1 or Solyc10g076250.1.1 or Solyc05g013380.2.1 or Solyc12g099930.1.1 or Solyc01g007940.2.1) or (Solyc05g013380.2.1 or Solyc01g007940.2.1)

5. ATP:L-aspartate 4-phosphotransferase (rxn00337_d0), EC 2.7.2.4
   ATP + L-Aspartate <-> ADP + 4-Phospho-L-aspartate  (stroma_0)
   Genes: Solyc11g040390.1.1 or Solyc01g005240.2.1 or Solyc06g064550.2.1

6. L-Aspartate-4-semialdehyde:NADP+ oxidoreductase (phosphorylating) (rxn01643_d0), EC 1.2.1.11
   NADP + Phosphate + L-Aspartate4-semialdehyde <-> NADPH + H+ + 4-Phospho-L-aspartate  (stroma_0)
   Genes: Solyc01g005250.2.1

7. O phospho L serine phosphohydrolase d0 (rxn00420_d0), EC 3.1.3.3
   H2O + phosphoserine <-> Phosphate + L-Serine  (stroma_0)
   Genes: Solyc06g076510.2.1

8. 5,10-Methylenetetrahydrofolate:glycine hydroxymethyltransferase (rxn00692_d0), EC 2.1.2.1
   H2O + Glycine + 5-10-Methylenetetrahydrofolate <-> L-Serine + Tetrahydrofolate  (stroma_0)
   Genes: Solyc12g098490.1.1 or Solyc05g053810.2.1 or Solyc04g076790.2.1 or Solyc12g095930.1.1 or Solyc08g065490.2.1 or Solyc01g104000.2.1 or Solyc02g091560.2.1

9. L threonine acetaldehyde lyase glycine forming (rxn00541_c0), EC 4.1.2.5
   L-Threonine <-> Glycine + Acetaldehyde  (cytosol_0)
   Genes: Solyc04g009960.2.1 or Solyc04g009960.2.1

10. 5,10-Methylenetetrahydrofolate:glycine hydroxymethyltransferase (rxn00692_c0), EC 2.1.2.1
   H2O + Glycine + 5-10-Methylenetetrahydrofolate <-> L-Serine + Tetrahydrofolate  (cytosol_0)
   Genes: Solyc12g098490.1.1 or Solyc05g053810.2.1 or Solyc04g076790.2.1 or Solyc12g095930.1.1 or Solyc08g065490.2.1 or Solyc01g104000.2.1 or Solyc02g091560.2.1

11. serine racemase (rxn00425_c0), EC 5.1.1.10, 5.1.1.18
   L-Serine <-> D-Serine  (cytosol_0)
   Genes: Solyc08g008010.2.1

12. D-serine ammonia-lyase (rxn00166_c0), EC 4.3.1.18
   D-Serine -> NH3 + Pyruvate  (cytosol_0)
   Genes: Solyc08g008010.2.1

13. 5,10-Methylenetetrahydrofolate:glycine hydroxymethyltransferase (rxn00692_m0), EC 2.1.2.1
   H2O + Glycine + 5-10-Methylenetetrahydrofolate <-> L-Serine + Tetrahydrofolate  (mitochondria_0)
   Genes: Solyc12g098490.1.1 or Solyc05g053810.2.1 or Solyc04g076790.2.1 or Solyc12g095930.1.1 or Solyc08g065490.2.1 or Solyc01g104000.2.1 or Solyc02g091560.2.1

14. D Glycerate NAD plus 2 oxidoreductase d0 (rxn01011_d0), EC 1.1.1.26, 1.1.1.29, 1.1.1.81
   NAD + Glycerate <-> NADH + H+ + Hydroxypyruvate  (stroma_0)
   Genes: Solyc01g111630.2.1

15. D Glycerate NAD plus 2 oxidoreductase x0 (rxn01011_x0), EC 1.1.1.26, 1.1.1.29, 1.1.1.81
   NAD + Glycerate <-> NADH + H+ + Hydroxypyruvate  (peroxisome_0)
   Genes: Solyc01g111630.2.1

16. L-Serine:glyoxylate aminotransferase (rxn00424_x0), EC 2.6.1.45
   Glyoxalate + L-Serine <-> Glycine + Hydroxypyruvate  (peroxisome_0)
   Genes: Solyc12g099930.1.1

17. Glycine:2-oxoglutarate aminotransferase (rxn00275_x0), EC 2.6.1.4, 2.6.1.44
   2-Oxoglutarate + Glycine <-> L-Glutamate + Glyoxalate  (peroxisome_0)
   Genes: (Solyc04g054310.2.1 or Solyc10g076250.1.1 or Solyc05g013380.2.1 or Solyc12g099930.1.1 or Solyc01g007940.2.1) or (Solyc05g013380.2.1 or Solyc01g007940.2.1)

18. ATP:(R)-glycerate 3-phosphotransferase (rxn01102_d0), EC 2.7.1.31
   ATP + Glycerate -> ADP + H+ + 3-Phosphoglycerate  (stroma_0)
   Genes: Solyc03g120430.2.1

19. L-Homoserine:NAD+ oxidoreductase (rxn01301_d0), EC 1.1.1.3
   NAD + L-Homoserine <-> NADH + H+ + L-Aspartate4-semialdehyde  (stroma_0)
   Genes: (Solyc11g040390.1.1 or Solyc06g064550.2.1) or (Solyc11g040390.1.1 or Solyc01g005240.2.1 or Solyc06g064550.2.1)

20. L-Homoserine:NADP+ oxidoreductase (rxn01302_d0), EC 1.1.1.3
   NADP + L-Homoserine <-> NADPH + H+ + L-Aspartate4-semialdehyde  (stroma_0)
   Genes: (Solyc11g040390.1.1 or Solyc06g064550.2.1) or (Solyc11g040390.1.1 or Solyc01g005240.2.1 or Solyc06g064550.2.1)

21. L-Aspartate-4-semialdehyde:NADP+ oxidoreductase (phosphorylating) (rxn01643_c0), EC 1.2.1.11
   NADP + Phosphate + L-Aspartate4-semialdehyde <-> NADPH + H+ + 4-Phospho-L-aspartate  (cytosol_0)
   Genes: Solyc01g005250.2.1

22. homoserine kinase d0 (rxn19905_d0), EC 2.7.1.39
   ATP + L-Homoserine -> ADP + H+ + O-Phospho-L-homoserine  (stroma_0)
   Genes: Solyc04g008760.1.1

23. O phospho L homoserine phosphate lyase adding waterL threonine forming d0 (rxn01069_d0), EC 4.2.3.1, 4.2.99.2
   H2O + O-Phospho-L-homoserine <-> Phosphate + L-Threonine  (stroma_0)
   Genes: Solyc03g121910.1.1 or Solyc06g062840.2.1

24. L threonine ammonia lyase 2 oxobutanoate forming d0 (rxn00737_d0), EC 4.3.1.19
   L-Threonine -> NH3 + 2-Oxobutyrate  (stroma_0)
   Genes: Solyc10g083760.1.1

Genes: Solyc08g008010.2.1, Solyc04g054310.2.1, Solyc10g076250.1.1, Solyc05g013380.2.1, Solyc12g099930.1.1, Solyc01g007940.2.1, Solyc11g040390.1.1, Solyc01g005240.2.1, Solyc06g064550.2.1, Solyc06g076510.2.1, Solyc04g009960.2.1, Solyc12g098490.1.1, Solyc05g053810.2.1, Solyc04g076790.2.1, Solyc12g095930.1.1, Solyc08g065490.2.1, Solyc01g104000.2.1, Solyc02g091560.2.1, Solyc10g083760.1.1, Solyc01g111630.2.1, Solyc03g121910.1.1, Solyc06g062840.2.1, Solyc03g123830.2.1, Solyc03g120430.2.1, Solyc01g005250.2.1, Solyc02g082830.1.1, Solyc04g008760.1.1